Oxidative phosphorylation - Aeromicrobium duanguangcaii
KEGG pathway adb00190
Organism: Aeromicrobium duanguangcaii (Prokaryotes > Bacteria > Actinomycetota > Aeromicrobium)
Derived from the reference map by orthology, which does not show that the pathway is active here.
Only part of this genome's gene assignments is listed here.
Class: Metabolism > Energy metabolism

[Reactions]
* Succinate + Quinone => Fumarate + Hydroquinone. Quinone + Succinate <=> Hydroquinone + Fumarate (R02164, EC 1.3.5.1). Catalysed by succinate dehydrogenase flavoprotein subunit: NP095_12720.
* Ubiquinone + NADH + H+ => Ubiquinol + NAD+. Ubiquinone + NADH + H+ + 4 H+ <=> Ubiquinol + NAD+ + 4 H+ (R11945, EC 7.1.1.2). Catalysed by NADH-quinone oxidoreductase subunit A: NP095_02055; NADH-quinone oxidoreductase subunit D: NP095_02070; NADH-quinone oxidoreductase subunit E: nuoE (NP095_02075); NADH-quinone oxidoreductase subunit F: nuoF (NP095_02080); NADH-quinone oxidoreductase subunit G: NP095_02085; NADH-quinone oxidoreductase subunit H: nuoH (NP095_02090); NADH-quinone oxidoreductase subunit I: nuoI (NP095_02095); NADH-quinone oxidoreductase subunit K: nuoK (NP095_02105); NADH-quinone oxidoreductase subunit L: nuoL (NP095_02110); NADH-quinone oxidoreductase subunit N: nuoN (NP095_02120).

[Other genes on the map]
* NP095_06295: cytochrome d ubiquinol oxidase subunit II [K00426; EC 7.1.1.7]
* cydB (NP095_07745): cytochrome d ubiquinol oxidase subunit II [K00426; EC 7.1.1.7]
* NP095_01355: RNA degradosome polyphosphate kinase [K00937; EC 2.7.4.1]
* atpB (NP095_10650): F-type H+-transporting ATPase subunit a [K02108]
* NP095_10640: F0F1 ATP synthase subunit B [K02109]
* atpA (NP095_10630): F-type H+/Na+-transporting ATPase subunit alpha [K02111; EC 7.1.2.2, 7.2.2.1]
* atpD (NP095_10620): F-type H+/Na+-transporting ATPase subunit beta [K02112; EC 7.1.2.2, 7.2.2.1]
* NP095_10615: F0F1 ATP synthase subunit epsilon [K02114]
* NP095_08795: COX15/CtaA family protein [K02259; EC 1.17.99.9]
* ctaD (NP095_05815): cytochrome c oxidase subunit I [K02274; EC 7.1.1.9]
* coxB (NP095_05810): cytochrome c oxidase subunit II [K02275; EC 7.1.1.9]

[Modules complete in this genome]
* NADH:quinone oxidoreductase, prokaryotes (M00144)
* Cytochrome c oxidase, prokaryotes (M00155)
* F-type ATPase, prokaryotes and chloroplasts (M00157)
